Organism: Penicillium arizonense. Proteins placed by automatic annotation (unreviewed entries).

Other members. Genes: PENARI_c017G10766 (A0A1F5LB71)

Pathway: iron-sulfur cluster biosynthesis (cofactor biosynthesis) in Penicillium arizonense.
